Organism: Oryza sativa Japonica Group
Source: MapMan bin assignment (MapMan store resource 541)

Genes assigned to this bin (1):
- LOC4344539 (photosystem II core complex proteins psbY, chloroplastic)

MapMan bin: Photosynthesis > photophosphorylation > photosystem II > PS-II complex > component PsbY
Identifier: 1.1.1.2.13
Parent bin: Photosynthesis > photophosphorylation > photosystem II > PS-II complex
